A KEGG organism pathway
Organism: Brucella microti (Prokaryotes > Bacteria > Alphaproteobacteria > Brucella)
The steps and any description are KEGG's general ones. This genome's genes are matched to them by orthology.

[Reactions]
* 3-Hydroxy-3-(4-methylpent-3-en-1-yl)glutaryl-CoA => 7-Methyl-3-oxo-6-octenoyl-CoA. 3-Hydroxy-3-(4-methylpent-3-en-1-yl)glutaryl-CoA <=> 7-Methyl-3-oxo-6-octenoyl-CoA + Acetate (R08090, EC 4.1.3.4). Catalysed by hydroxymethylglutaryl-CoA lyase: mvaB (BMI_I17).
* (2E)-5-Methylhexa-2,4-dienoyl-CoA => 3-Hydroxy-5-methylhex-4-enoyl-CoA. (2E)-5-Methylhexa-2,4-dienoyl-CoA + H2O <=> 3-Hydroxy-5-methylhex-4-enoyl-CoA (R08093, EC 4.2.1.17). Catalysed by enoyl-CoA hydratase: BMI_I2205, BMI_II1088, BMI_II219; 3-hydroxyacyl-CoA dehydrogenase / enoyl-CoA hydratase / 3-hydroxybutyryl-CoA epimerase: fadB (BMI_II787).
* 3-Hydroxy-5-methylhex-4-enoyl-CoA => 5-Methyl-3-oxo-4-hexenoyl-CoA. 3-Hydroxy-5-methylhex-4-enoyl-CoA + NAD+ <=> 5-Methyl-3-oxo-4-hexenoyl-CoA + NADH + H+ (R08094, EC 1.1.1.35). Catalysed by 3-hydroxyacyl-CoA dehydrogenase / enoyl-CoA hydratase / 3-hydroxybutyryl-CoA epimerase: fadB.
* cis-2-Methyl-5-isopropylhexa-2,5-dienoyl-CoA => 3-Hydroxy-2,6-dimethyl-5-methylene-heptanoyl-CoA. cis-2-Methyl-5-isopropylhexa-2,5-dienoyl-CoA + H2O <=> 3-Hydroxy-2,6-dimethyl-5-methylene-heptanoyl-CoA (R06411, EC 4.2.1.17). Catalysed by enoyl-CoA hydratase: BMI_I2205, BMI_II1088, BMI_II219; 3-hydroxyacyl-CoA dehydrogenase / enoyl-CoA hydratase / 3-hydroxybutyryl-CoA epimerase: fadB.
* trans-2-Methyl-5-isopropylhexa-2,5-dienoyl-CoA => 3-Hydroxy-2,6-dimethyl-5-methylene-heptanoyl-CoA. trans-2-Methyl-5-isopropylhexa-2,5-dienoyl-CoA + H2O <=> 3-Hydroxy-2,6-dimethyl-5-methylene-heptanoyl-CoA (R06412, EC 4.2.1.17). Catalysed by enoyl-CoA hydratase: BMI_I2205, BMI_II1088, BMI_II219; 3-hydroxyacyl-CoA dehydrogenase / enoyl-CoA hydratase / 3-hydroxybutyryl-CoA epimerase: fadB.

This pathway is Pinene, camphor and geraniol degradation - Brucella microti.
KEGG pathway bmr00907
Class: Metabolism > Metabolism of terpenoids and polyketides
